One subsystem of AGORA2 Lachnospiraceae nov ERR2230057, a genome-scale metabolic model of Lachnospiraceae nov ERR2230057, version 2.01: 8 reactions and 6 genes.
Reactions are grouped by the subsystem they have in other AGORA2 strains.

- apoprotein + CoA → acyl carrier protein + H+ + adenosine 3,5-bismonophosphate(4-) in the cytoplasm. acyl-carrier protein synthase (EC 2.7.8.7), no gene assigned. MetaNetX MNXR81542.
- 2-Dehydropantoate + H+ + NADPH ⇌ NADP+ + (R)-Pantoate in the cytoplasm. 2 dehydropantoate 2 reductase (EC 1.1.1.169), encoded by ERR2230057.contigs.RAST.CDS.2297 or ERR2230057.contigs.RAST.CDS.3178. MetaNetX MNXR1788.
- ATP + (R)-Pantothenate → D-4-Phosphopantothenate + ADP + H+ in the cytoplasm. Pantothenate Kinase (EC 2.7.1.33), encoded by ERR2230057.contigs.RAST.CDS.1691. Rhea 16376; KEGG R03018; MetaNetX MNXR103050.
- D-4-Phosphopantothenate + ATP + L-cysteine → N-((R)-4-Phosphopantothenoyl)-L-cysteine + AMP + H+ + Diphosphate in the cytoplasm. Phosphopantothenate-Cysteine Ligase (EC 6.3.2.-, 6.3.2.5), encoded by ERR2230057.contigs.RAST.CDS.1693. Rhea 25159; KEGG R04230; MetaNetX MNXR103120.
- N-((R)-4-Phosphopantothenoyl)-L-cysteine + H+ → CO2 + Pantetheine 4-phosphate in the cytoplasm. Phosphopantothenoylcysteine Decarboxylase (EC 4.1.1.36), encoded by ERR2230057.contigs.RAST.CDS.1693 and ERR2230057.contigs.RAST.CDS.1693. Rhea 16796; KEGG R03269; MetaNetX MNXR103098.
- ATP + H+ + Pantetheine 4-phosphate → Dephospho-CoA + Diphosphate in the cytoplasm. Phosphopantetheine Adenylyltransferase (Ec 2.7.7.3), encoded by ERR2230057.contigs.RAST.CDS.3027. MetaNetX MNXR4514.
- ATP + Dephospho-CoA → ADP + CoA + H+ in the cytoplasm. Dephospho Coenzyme A Kinase (EC 2.7.1.24), encoded by ERR2230057.contigs.RAST.CDS.3229. Rhea 18248; KEGG R00130; MetaNetX MNXR97762.
- D-4-Phosphopantothenate + CTP + L-cysteine → N-((R)-4-Phosphopantothenoyl)-L-cysteine + CMP + H+ + Diphosphate in the cytoplasm. (R)-4-Phosphopantothenate:L-Cysteine Ligase Ec:6.3.2.5, encoded by ERR2230057.contigs.RAST.CDS.1693. MetaNetX MNXR4400.

Subsystem: CoA synthesis